DNA damage response > DNA damage sensing and signalling > ATR pathway > 9-1-1 DNA damage sensor complex > component HUS1
Glycine max, MapMan bin assignment (MapMan store resource 533)

Identifier: 14.1.2.1.3
Parent bin: DNA damage response > DNA damage sensing and signalling > ATR pathway > 9-1-1 DNA damage sensor complex

Genes assigned to this bin (1):
- LOC100790963 (checkpoint protein hus1)
